L-arginine biosynthesis in Halomonas fontilapidosi

Class: Amino-acid biosynthesis. Proteins placed by automatic annotation (unreviewed entries).

Sub-pathway: N(2)-acetyl-L-ornithine from L-glutamate
Step 1 of 4: amino-acid N-acetyltransferase (EC 2.3.1.1). Genes: argA (FHR95_001311, A0A7W5DIV9)
  L-glutamate + acetyl-CoA = N-acetyl-L-glutamate + CoA + H(+) [RHEA:24292]
Step 1 of 4: amino-acid N-acetyltransferase (EC 2.3.1.1); glutamate N-acetyltransferase (EC 2.3.1.35). Genes: argJ (FHR95_001021, A0A7W5DJ07)
  L-glutamate + acetyl-CoA = N-acetyl-L-glutamate + CoA + H(+) [RHEA:24292]
  N(2)-acetyl-L-ornithine + L-glutamate = N-acetyl-L-glutamate + L-ornithine [RHEA:15349]
Step 2 of 4: acetylglutamate kinase (EC 2.7.2.8). Genes: argB (FHR95_001433, A0A7W5DK16)
  N-acetyl-L-glutamate + ATP = N-acetyl-L-glutamyl 5-phosphate + ADP [RHEA:14629]
Step 3 of 4: N-acetyl-gamma-glutamyl-phosphate reductase (EC 1.2.1.38). Genes: argC (FHR95_002133, A0A7W5DL31)
  N-acetyl-L-glutamate 5-semialdehyde + phosphate + NADP(+) = N-acetyl-L-glutamyl 5-phosphate + NADPH + H(+) [RHEA:21588]
Step 4 of 4: acetylornithine transaminase (EC 2.6.1.11). Genes: argD (FHR95_003175, A0A7W5H0F0)
  N(2)-acetyl-L-ornithine + 2-oxoglutarate = N-acetyl-L-glutamate 5-semialdehyde + L-glutamate [RHEA:18049]

Sub-pathway: carbamoyl phosphate from bicarbonate
Step 1 of 1: carbamoyl-phosphate synthase (glutamine-hydrolyzing) (EC 6.3.5.5). Genes: carA (FHR95_003095, A0A7W5GZJ4)
  hydrogencarbonate + L-glutamine + 2 ATP + H2O = carbamoyl phosphate + L-glutamate + 2 ADP + phosphate + 2 H(+) [RHEA:18633]
  L-glutamine + H2O = L-glutamate + NH4(+) [RHEA:15889]
Step 1 of 1: carbamoyl-phosphate synthase (glutamine-hydrolyzing) (EC 6.3.5.5); carbamoyl-phosphate synthase (ammonia) (EC 6.3.4.16). Genes: carB (FHR95_003096, A0A7W5H0F7)
  hydrogencarbonate + L-glutamine + 2 ATP + H2O = carbamoyl phosphate + L-glutamate + 2 ADP + phosphate + 2 H(+) [RHEA:18633]
  hydrogencarbonate + NH4(+) + 2 ATP = carbamoyl phosphate + 2 ADP + phosphate + 2 H(+) [RHEA:18029]

Sub-pathway: L-arginine from L-ornithine and carbamoyl phosphate
Step 2 of 3: argininosuccinate synthase (EC 6.3.4.5). Genes: argG (FHR95_000770, A0A7W5GY87)
  L-citrulline + L-aspartate + ATP = 2-(N(omega)-L-arginino)succinate + AMP + diphosphate + H(+) [RHEA:10932]
Step 3 of 3: argininosuccinate lyase (EC 4.3.2.1). Genes: argH (FHR95_001989, A0A7W5GZP5)
  2-(N(omega)-L-arginino)succinate = fumarate + L-arginine [RHEA:24020]
